# Vesicle trafficking > endomembrane trafficking > protein recycling > ubiquitylated cargo adaptors > TOM associated protein

Organism: Galdieria sulphuraria
Source: MapMan bin assignment (Mercator4 X4, Ensembl Plants 39)

Genes assigned to this bin (1):
- Gasu_35500 (uncharacterized protein)

Identifier: 22.6.5.1.1
Parent bin: Vesicle trafficking > endomembrane trafficking > protein recycling > ubiquitylated cargo adaptors
